Transport, Inner Membrane in Planctopirus limnophila DSM 3776
Subsystem of EMBL GEMs Planctopirus limnophila DSM 3776, a genome-scale metabolic model of Planctopirus limnophila DSM 3776. It holds 97 reactions and 28 genes.
The model file names no subsystems; reactions are grouped by the subsystem or pathway that their identifiers have in BiGG, VMH, KEGG or MetaCyc, so a group may be only a fragment of its pathway.

reaction | equation | compartment | EC | gene rule | PMID
12DGR160tipp: 1,2 diacylglycerol transport via flipping (periplasm to cytoplasm, n-C16:0) | 1,2-Diacyl-sn-glycerol (dihexadecanoyl, n-C16:0) [periplasm] → 1,2-Diacyl-sn-glycerol (dihexadecanoyl, n-C16:0) [cytosol] | several | - | - | -
12DGR180tipp: 1,2 diacylglycerol transport via flipping (periplasm to cytoplasm, n-C18:0) | 1,2-Diacyl-sn-glycerol (dioctadecanoyl, n-C18:0) [periplasm] → 1,2-Diacyl-sn-glycerol (dioctadecanoyl, n-C18:0) [cytosol] | several | - | - | -
2AGPA120tipp: 2-Acyl-sn-glycero-3-phosphatidate (n-C12:0) transporter via facilitated diffusion (periplasm) | 2-dodecanoyl-sn-glycerol 3-phosphate [periplasm] → 2-dodecanoyl-sn-glycerol 3-phosphate [cytosol] | several | - | - | -
2AGPA140tipp: 2-Acyl-sn-glycero-3-phosphatidate (n-C14:0) transporter via facilitated diffusion (periplasm) | 2-tetradecanoyl-sn-glycerol 3-phosphate [periplasm] → 2-tetradecanoyl-sn-glycerol 3-phosphate [cytosol] | several | - | - | -
2AGPA141tipp: 2-Acyl-sn-glycero-3-phosphatidate (n-C14:1) transporter via facilitated diffusion (periplasm) | 2-tetradec-7-enoyl-sn-glycerol 3-phosphate [periplasm] → 2-tetradec-7-enoyl-sn-glycerol 3-phosphate [cytosol] | several | - | - | -
2AGPA161tipp: 2-Acyl-sn-glycero-3-phosphatidate (n-C16:1) transporter via facilitated diffusion (periplasm) | 2-hexadec-9-enoyl-sn-glycerol 3-phosphate [periplasm] → 2-hexadec-9-enoyl-sn-glycerol 3-phosphate [cytosol] | several | - | - | -
2AGPA181tipp: 2-Acyl-sn-glycero-3-phosphatidate (n-C18:1) transporter via facilitated diffusion (periplasm) | 2-octadec-11-enoyl-sn-glycerol 3-phosphate [periplasm] → 2-octadec-11-enoyl-sn-glycerol 3-phosphate [cytosol] | several | - | - | -
2AGPE120tipp: 2-Acyl-sn-glycero-3-phosphoethanolamine (n-C12:0) transporter via facilitated diffusion (periplasm) | 2-Acyl-sn-glycero-3-phosphoethanolamine (n-C12:0) [periplasm] → 2-Acyl-sn-glycero-3-phosphoethanolamine (n-C12:0) [cytosol] | several | - | - | -
2AGPE140tipp: 2-Acyl-sn-glycero-3-phosphoethanolamine (n-C14:0) transporter via facilitated diffusion (periplasm) | 2-Acyl-sn-glycero-3-phosphoethanolamine (n-C14:0) [periplasm] → 2-Acyl-sn-glycero-3-phosphoethanolamine (n-C14:0) [cytosol] | several | - | - | -
2AGPE141tipp: 2-Acyl-sn-glycero-3-phosphoethanolamine (n-C14:1) transporter via facilitated diffusion (periplasm) | 2-Acyl-sn-glycero-3-phosphoethanolamine (n-C14:1) [periplasm] → 2-Acyl-sn-glycero-3-phosphoethanolamine (n-C14:1) [cytosol] | several | - | - | -
2AGPE160tipp: 2-Acyl-sn-glycero-3-phosphoethanolamine (n-C16:0) transporter via facilitated diffusion (periplasm) | 2-Acyl-sn-glycero-3-phosphoethanolamine (n-C16:0) [periplasm] → 2-Acyl-sn-glycero-3-phosphoethanolamine (n-C16:0) [cytosol] | several | - | - | -
2AGPE161tipp: 2-Acyl-sn-glycero-3-phosphoethanolamine (n-C16:1) transporter via facilitated diffusion (periplasm) | 2-Acyl-sn-glycero-3-phosphoethanolamine (n-C16:1) [periplasm] → 2-Acyl-sn-glycero-3-phosphoethanolamine (n-C16:1) [cytosol] | several | - | - | -
2AGPE180tipp: 2-Acyl-sn-glycero-3-phosphoethanolamine (n-C18:0) transporter via facilitated diffusion (periplasm) | 2-Acyl-sn-glycero-3-phosphoethanolamine (n-C18:0) [periplasm] → 2-Acyl-sn-glycero-3-phosphoethanolamine (n-C18:0) [cytosol] | several | - | - | -
2AGPE181tipp: 2-Acyl-sn-glycero-3-phosphoethanolamine (n-C18:1) transporter via facilitated diffusion (periplasm) | 2-Acyl-sn-glycero-3-phosphoethanolamine (n-C18:1) [periplasm] → 2-Acyl-sn-glycero-3-phosphoethanolamine (n-C18:1) [cytosol] | several | - | - | -
2AGPG120tipp: 2-Acyl-sn-glycero-3-phosphoglycerol (n-C12:0) transporter via facilitated diffusion (periplasm) | 2-Acyl-sn-glycero-3-phosphoglycerol (n-C12:0) [periplasm] → 2-Acyl-sn-glycero-3-phosphoglycerol (n-C12:0) [cytosol] | several | - | - | -
2AGPG140tipp: 2-Acyl-sn-glycero-3-phosphoglycerol (n-C14:0) transporter via facilitated diffusion (periplasm) | 2-Acyl-sn-glycero-3-phosphoglycerol (n-C14:0) [periplasm] → 2-Acyl-sn-glycero-3-phosphoglycerol (n-C14:0) [cytosol] | several | - | - | -
2AGPG141tipp: 2-Acyl-sn-glycero-3-phosphoglycerol (n-C14:1) transporter via facilitated diffusion (periplasm) | 2-Acyl-sn-glycero-3-phosphoglycerol (n-C14:1) [periplasm] → 2-Acyl-sn-glycero-3-phosphoglycerol (n-C14:1) [cytosol] | several | - | - | -
2AGPG160tipp: 2-Acyl-sn-glycero-3-phosphoglycerol (n-C16:0) transporter via facilitated diffusion (periplasm) | 2-Acyl-sn-glycero-3-phosphoglycerol (n-C16:0) [periplasm] → 2-Acyl-sn-glycero-3-phosphoglycerol (n-C16:0) [cytosol] | several | - | - | -
2AGPG161tipp: 2-Acyl-sn-glycero-3-phosphoglycerol (n-C16:1) transporter via facilitated diffusion (periplasm) | 2-Acyl-sn-glycero-3-phosphoglycerol (n-C16:1) [periplasm] → 2-Acyl-sn-glycero-3-phosphoglycerol (n-C16:1) [cytosol] | several | - | - | -
2AGPG180tipp: 2-Acyl-sn-glycero-3-phosphoglycerol (n-C18:0) transporter via facilitated diffusion (periplasm) | 2-Acyl-sn-glycero-3-phosphoglycerol (n-C18:0) [periplasm] → 2-Acyl-sn-glycero-3-phosphoglycerol (n-C18:0) [cytosol] | several | - | - | -
2AGPG181tipp: 2-Acyl-sn-glycero-3-phosphoglycerol (n-C18:1) transporter via facilitated diffusion (periplasm) | 2-Acyl-sn-glycero-3-phosphoglycerol (n-C18:1) [periplasm] → 2-Acyl-sn-glycero-3-phosphoglycerol (n-C18:1) [cytosol] | several | - | - | -
3MBt2pp: H+/Isovalerate symport (periplasm) | H+ [periplasm] + 3-Methylbutanoic acid [periplasm] → H+ [cytosol] + 3-Methylbutanoic acid [cytosol] | several | - | WP_013110354.1 | -
3MBt4pp: Na+/Isovalerate symport (periplasm) | Sodium [periplasm] + 3-Methylbutanoic acid [periplasm] → Sodium [cytosol] + 3-Methylbutanoic acid [cytosol] | several | - | WP_013110354.1 | -
3OXOADPt_pp: 3OXOADPt LPAREN pp RPAREN | H+ [periplasm] + 3-Oxoadipate [periplasm] ⇌ H+ [cytosol] + 3-Oxoadipate [cytosol] | several | - | - | -
4HBALDt2pp: 4-hydroxybenzoaldehyde transport in via proton symport  (periplasm) | H+ [periplasm] + 4-Hydroxybenzaldehyde [periplasm] → H+ [cytosol] + 4-Hydroxybenzaldehyde [cytosol] | several | - | - | -
ACt2rpp: Acetate reversible transport via proton symport (periplasm) | Acetate [periplasm] + H+ [periplasm] ⇌ Acetate [cytosol] + H+ [cytosol] | several | - | WP_013110354.1 | -
ACt4pp: Na+/Acetate symport (periplasm) | Acetate [periplasm] + Sodium [periplasm] ⇌ Acetate [cytosol] + Sodium [cytosol] | several | - | WP_013110354.1 | -
ASO3t4pp: Arsenite transporter via sodium antiport (periplasm) | Arsenite [cytosol] + Sodium [periplasm] → Sodium [cytosol] + Arsenite [periplasm] | several | - | - | -
ASO4rt2rpp: Arsenate reversible transport via symport (periplasm) | H+ [periplasm] + Arsenate [periplasm] ⇌ Arsenate [cytosol] + H+ [cytosol] | several | - | WP_013111069.1 | -
ASPt2pp: L-aspartate transport in via proton symport (periplasm) | L-Aspartate [periplasm] + H+ [periplasm] → L-Aspartate [cytosol] + H+ [cytosol] | several | - | WP_013110518.1 | -
BTOHt2rpp: Butanol transport via proton symport (periplasm) | H+ [periplasm] + Butanol [periplasm] ⇌ H+ [cytosol] + Butanol [cytosol] | several | - | - | -
BUTt2rpp: Butyrate transport via proton symport, reversible (periplasm) | Butyrate (n-C4:0) [periplasm] + H+ [periplasm] ⇌ Butyrate (n-C4:0) [cytosol] + H+ [cytosol] | several | - | WP_013110354.1 | -
BUTt4pp: Butyrate transport via sodium symport (periplasm) | Butyrate (n-C4:0) [periplasm] + Sodium [periplasm] → Butyrate (n-C4:0) [cytosol] + Sodium [cytosol] | several | - | WP_013110354.1 | -
BZALt2pp: Benzaldehyde transport in via proton symport (periplasm) | H+ [periplasm] + Benzaldehyde [periplasm] → H+ [cytosol] + Benzaldehyde [cytosol] | several | - | - | -
CA2abcpp: Calcium transport via ABC system (periplasm) | ATP [cytosol] + H2O [cytosol] + Calcium [periplasm] → ADP [cytosol] + Calcium [cytosol] + H+ [cytosol] + Phosphate [cytosol] | several | 3.6.3.8 | WP_013108545.1 | -
CD2t4pp: Cadmium (Cd+2) transport out via proton antiport (periplasm) | Cadmium [cytosol] + H+ [periplasm] + Potassium [periplasm] → H+ [cytosol] + Potassium [cytosol] + Cadmium [periplasm] | several | - | WP_013109454.1 and WP_013109846.1 and WP_013109847.1 and WP_052301531.1 | -
CHTBSptspp: Chitobiose transport via PEP:Pyr PTS (periplasm) | Phosphoenolpyruvate [cytosol] + N,N'-diacetylchitobiose [periplasm] → Diacetylchitobiose-6-phosphate [cytosol] + Pyruvate [cytosol] | several | - | WP_013108641.1 | -
PYRt2rpp: Pyruvate reversible transport via proton symport (periplasm) | H+ [periplasm] + Pyruvate [periplasm] ⇌ H+ [cytosol] + Pyruvate [cytosol] | several | - | WP_013110354.1 | -
CO2tpp: CO2 transporter via diffusion (periplasm) | CO2 [periplasm] ⇌ CO2 [cytosol] | several | - | none (spontaneous) | -
COBALTt4pp: Cobalt transport out via proton antiporter (periplasm) | Co2+ [cytosol] + H+ [periplasm] + Potassium [periplasm] → H+ [cytosol] + Potassium [cytosol] + Co2+ [periplasm] | several | - | WP_013109454.1 and WP_013109846.1 and WP_013109847.1 and WP_052301531.1 | -
CRO4abcpp: Chromate transport via ABC system (periplasm) | ATP [cytosol] + H2O [cytosol] + Chromate [periplasm] → ADP [cytosol] + H+ [cytosol] + Phosphate [cytosol] + Chromate [cytosol] | several | - | WP_013111428.1 and WP_013111429.1 and WP_013111430.1 and WP_013111431.1 | -
CYStpp: L-cysteine export via facilitated transport | L-Cysteine [cytosol] → L-Cysteine [periplasm] | several | - | WP_013108887.1 | -
ETOHtrpp: Ethanol reversible transport via diffusion (periplasm) | Ethanol [periplasm] ⇌ Ethanol [cytosol] | several | - | none (spontaneous) | -
FE2t4pp: Iron(II) transport out via antiport (periplasm) | Fe2+ [cytosol] + H+ [periplasm] + Potassium [periplasm] → H+ [cytosol] + Potassium [cytosol] + Fe2+ [periplasm] | several | - | WP_013109454.1 and WP_013109846.1 and WP_013109847.1 and WP_052301531.1 | -
FEENTERtpp: Enterochelin transport (secretion) | Enterochelin [cytosol] + H+ [periplasm] → H+ [cytosol] + Enterochelin [periplasm] | several | - | - | -
GALCTNLt2pp: L-galactonate transport via proton symport (periplasm) | L-Galactonate [periplasm] + H+ [periplasm] → L-Galactonate [cytosol] + H+ [cytosol] | several | - | - | -
GALt2pp: D-galactose transport in via proton symport (periplasm) | D-Galactose [periplasm] + H+ [periplasm] → D-Galactose [cytosol] + H+ [cytosol] | several | - | WP_013110035.1 | -
GLUt2rpp: L-glutamate transport via proton symport, reversible (periplasm) | L-Glutamate [periplasm] + H+ [periplasm] ⇌ L-Glutamate [cytosol] + H+ [cytosol] | several | - | WP_013110518.1 | -
GLYCtpp: Glycerol transport via channel (periplasm) | Glycerol [cytosol] ⇌ Glycerol [periplasm] | several | - | none (spontaneous) | -
GUAtpp: Guanine transport via diffusion (periplasm) | Guanine [periplasm] ⇌ Guanine [cytosol] | several | - | - | -
H2Otpp: H2O transport via diffusion (periplasm) | H2O [periplasm] ⇌ H2O [cytosol] | several | - | WP_013110156.1 (can also be spontaneous) | -
HEXt2rpp: Hexanoate transport via proton symport, reversible (periplasm) | H+ [periplasm] + Hexanoate (n-C6:0) [periplasm] ⇌ H+ [cytosol] + Hexanoate (n-C6:0) [cytosol] | several | - | - | -
K2L4Aabcpp: KDO(2)-lipid IV A transport via ABC system (periplasm) | ATP [cytosol] + H2O [cytosol] + KDO(2)-lipid IV(A) [cytosol] → ADP [cytosol] + H+ [cytosol] + Phosphate [cytosol] + KDO(2)-lipid IV(A) [periplasm] | several | - | WP_013109017.1 or WP_013112279.1 | -
LALALGLUtpp: L-alanyl-L-glutamate transport in via proton symport (periplasm) | L-alanine-L-glutamate [periplasm] + H+ [periplasm] → L-alanine-L-glutamate [cytosol] + H+ [cytosol] | several | - | WP_013109513.1 | -
MEOHtrpp: Methanol reversible transport via diffusion (periplasm) | Methanol [periplasm] ⇌ Methanol [cytosol] | several | - | none (spontaneous) | -
NI2t4pp: Nickel transport out via antiport (periplasm) | Nickel [cytosol] + H+ [periplasm] + Potassium [periplasm] → H+ [cytosol] + Potassium [cytosol] + Nickel [periplasm] | several | - | WP_013109454.1 and WP_013109846.1 and WP_013109847.1 and WP_052301531.1 | -
OXFOt4pp: Oxalate:Formate antiporter (periplasm) | Formate [cytosol] + Oxalate [periplasm] ⇌ Oxalate [cytosol] + Formate [periplasm] | several | - | - | -
PA120abcpp: Phosphatidate transport via ABC system (n-C12:0, periplasm) | ATP [cytosol] + H2O [cytosol] + 1,2-didodecanoyl-sn-glycerol 3-phosphate [cytosol] → ADP [cytosol] + H+ [cytosol] + Phosphate [cytosol] + 1,2-didodecanoyl-sn-glycerol 3-phosphate [periplasm] | several | - | WP_013109017.1 or WP_013112279.1 | -
PA140abcpp: Phosphatidate transport via ABC system (n-C14:0, periplasm) | ATP [cytosol] + H2O [cytosol] + 1,2-ditetradecanoyl-sn-glycerol 3-phosphate [cytosol] → ADP [cytosol] + H+ [cytosol] + Phosphate [cytosol] + 1,2-ditetradecanoyl-sn-glycerol 3-phosphate [periplasm] | several | - | WP_013109017.1 or WP_013112279.1 | -
PA141abcpp: Phosphatidate transport via ABC system (n-C14:1, periplasm) | ATP [cytosol] + H2O [cytosol] + 1,2-ditetradec-7-enoyl-sn-glycerol 3-phosphate [cytosol] → ADP [cytosol] + H+ [cytosol] + Phosphate [cytosol] + 1,2-ditetradec-7-enoyl-sn-glycerol 3-phosphate [periplasm] | several | - | WP_013109017.1 or WP_013112279.1 | -
PA160abcpp: Phosphatidate transport via ABC system (n-C16:0, periplasm) | ATP [cytosol] + H2O [cytosol] + 1,2-dihexadecanoyl-sn-glycerol 3-phosphate [cytosol] → ADP [cytosol] + H+ [cytosol] + Phosphate [cytosol] + 1,2-dihexadecanoyl-sn-glycerol 3-phosphate [periplasm] | several | - | WP_013109017.1 or WP_013112279.1 | -
PA161abcpp: Phosphatidate transport via ABC system (n-C16:1, periplasm) | ATP [cytosol] + H2O [cytosol] + 1,2-dihexadec-9-enoyl-sn-glycerol 3-phosphate [cytosol] → ADP [cytosol] + H+ [cytosol] + Phosphate [cytosol] + 1,2-dihexadec-9-enoyl-sn-glycerol 3-phosphate [periplasm] | several | - | WP_013109017.1 or WP_013112279.1 | -
PA180abcpp: Phosphatidate transport via ABC system (n-C18:0, periplasm) | ATP [cytosol] + H2O [cytosol] + 1,2-dioctadecanoyl-sn-glycerol 3-phosphate [cytosol] → ADP [cytosol] + H+ [cytosol] + Phosphate [cytosol] + 1,2-dioctadecanoyl-sn-glycerol 3-phosphate [periplasm] | several | - | WP_013109017.1 or WP_013112279.1 | -
PA181abcpp: Phosphatidate transport via ABC system (n-C18:1, periplasm) | ATP [cytosol] + H2O [cytosol] + 1,2-dioctadec-11-enoyl-sn-glycerol 3-phosphate [cytosol] → ADP [cytosol] + H+ [cytosol] + Phosphate [cytosol] + 1,2-dioctadec-11-enoyl-sn-glycerol 3-phosphate [periplasm] | several | - | WP_013109017.1 or WP_013112279.1 | -
PACt3: Phenylacetic acid transport via sodium symport MSF | Sodium [periplasm] + Phenylacetic acid [periplasm] ⇌ Sodium [cytosol] + Phenylacetic acid [cytosol] | several | - | - | -
PE120abcpp: Phosphatidylethanolamine transport via ABC system (n-C12:0, periplasm) | ATP [cytosol] + H2O [cytosol] + Phosphatidylethanolamine (didodecanoyl, n-C12:0) [cytosol] → ADP [cytosol] + H+ [cytosol] + Phosphate [cytosol] + Phosphatidylethanolamine (didodecanoyl, n-C12:0) [periplasm] | several | - | WP_013109017.1 or WP_013109018.1 or WP_013112279.1 | -
PE140abcpp: Phosphatidylethanolamine transport via ABC system (n-C14:0, periplasm) | ATP [cytosol] + H2O [cytosol] + Phosphatidylethanolamine (ditetradecanoyl, n-C14:0) [cytosol] → ADP [cytosol] + H+ [cytosol] + Phosphate [cytosol] + Phosphatidylethanolamine (ditetradecanoyl, n-C14:0) [periplasm] | several | - | WP_013109017.1 or WP_013112279.1 | -
PE141abcpp: Phosphatidylethanolamine transport via ABC system (n-C14:1, periplasm) | ATP [cytosol] + H2O [cytosol] + Phosphatidylethanolamine (ditetradec-7-enoyl, n-C14:1) [cytosol] → ADP [cytosol] + H+ [cytosol] + Phosphate [cytosol] + Phosphatidylethanolamine (ditetradec-7-enoyl, n-C14:1) [periplasm] | several | - | WP_013109017.1 or WP_013112279.1 | -
PE160abcpp: Phosphatidylethanolamine transport via ABC system (n-C16:0, periplasm) | ATP [cytosol] + H2O [cytosol] + Phosphatidylethanolamine (dihexadecanoyl, n-C16:0) [cytosol] → ADP [cytosol] + H+ [cytosol] + Phosphate [cytosol] + Phosphatidylethanolamine (dihexadecanoyl, n-C16:0) [periplasm] | several | - | WP_013109017.1 or WP_013109018.1 or WP_013112279.1 | -
PE161abcpp: Phosphatidylethanolamine transport via ABC system (n-C16:1, periplasm) | ATP [cytosol] + H2O [cytosol] + Phosphatidylethanolamine (dihexadec-9enoyl, n-C16:1) [cytosol] → ADP [cytosol] + H+ [cytosol] + Phosphate [cytosol] + Phosphatidylethanolamine (dihexadec-9enoyl, n-C16:1) [periplasm] | several | - | WP_013109017.1 or WP_013109018.1 or WP_013112279.1 | -
PE180abcpp: Phosphatidylethanolamine transport via ABC system (n-C18:0, periplasm) | ATP [cytosol] + H2O [cytosol] + Phosphatidylethanolamine (dioctadecanoyl, n-C18:0) [cytosol] → ADP [cytosol] + H+ [cytosol] + Phosphate [cytosol] + Phosphatidylethanolamine (dioctadecanoyl, n-C18:0) [periplasm] | several | - | WP_013109017.1 or WP_013109018.1 or WP_013112279.1 | -
PE181abcpp: Phosphatidylethanolamine transport via ABC system (n-C18:1, periplasm) | ATP [cytosol] + H2O [cytosol] + Phosphatidylethanolamine (dioctadec-11-enoyl, n-C18:1) [cytosol] → ADP [cytosol] + H+ [cytosol] + Phosphate [cytosol] + Phosphatidylethanolamine (dioctadec-11-enoyl, n-C18:1) [periplasm] | several | - | WP_013109017.1 or WP_013109018.1 or WP_013112279.1 | -
PG120abcpp: Phosphatidylglycerol transport via ABC system (n-C12:0, periplasm) | ATP [cytosol] + H2O [cytosol] + Phosphatidylglycerol (didodecanoyl, n-C12:0) [cytosol] → ADP [cytosol] + H+ [cytosol] + Phosphate [cytosol] + Phosphatidylglycerol (didodecanoyl, n-C12:0) [periplasm] | several | - | WP_013109017.1 or WP_013112279.1 | -
PG140abcpp: Phosphatidylglycerol transport via ABC system (n-C14:0, periplasm) | ATP [cytosol] + H2O [cytosol] + Phosphatidylglycerol (ditetradecanoyl, n-C14:0) [cytosol] → ADP [cytosol] + H+ [cytosol] + Phosphate [cytosol] + Phosphatidylglycerol (ditetradecanoyl, n-C14:0) [periplasm] | several | - | WP_013109017.1 or WP_013112279.1 | -
PG141abcpp: Phosphatidylglycerol transport via ABC system (n-C14:1, periplasm) | ATP [cytosol] + H2O [cytosol] + Phosphatidylglycerol (ditetradec-7-enoyl, n-C14:1) [cytosol] → ADP [cytosol] + H+ [cytosol] + Phosphate [cytosol] + Phosphatidylglycerol (ditetradec-7-enoyl, n-C14:1) [periplasm] | several | - | WP_013109017.1 or WP_013112279.1 | -
PG160abcpp: Phosphatidylglycerol transport via ABC system (n-C16:0, periplasm) | ATP [cytosol] + H2O [cytosol] + Phosphatidylglycerol (dihexadecanoyl, n-C16:0) [cytosol] → ADP [cytosol] + H+ [cytosol] + Phosphate [cytosol] + Phosphatidylglycerol (dihexadecanoyl, n-C16:0) [periplasm] | several | - | WP_013109017.1 or WP_013112279.1 | -
PG161abcpp: Phosphatidylglycerol transport via ABC system (n-C16:1, periplasm) | ATP [cytosol] + H2O [cytosol] + Phosphatidylglycerol (dihexadec-9-enoyl, n-C16:1) [cytosol] → ADP [cytosol] + H+ [cytosol] + Phosphate [cytosol] + Phosphatidylglycerol (dihexadec-9-enoyl, n-C16:1) [periplasm] | several | - | WP_013109017.1 or WP_013112279.1 | -
PG180abcpp: Phosphatidylglycerol transport via ABC system (n-C18:0, periplasm) | ATP [cytosol] + H2O [cytosol] + Phosphatidylglycerol (dioctadecanoyl, n-C18:0) [cytosol] → ADP [cytosol] + H+ [cytosol] + Phosphate [cytosol] + Phosphatidylglycerol (dioctadecanoyl, n-C18:0) [periplasm] | several | - | WP_013109017.1 or WP_013112279.1 | -
PG181abcpp: Phosphatidylglycerol transport via ABC system (n-C18:1, periplasm) | ATP [cytosol] + H2O [cytosol] + Phosphatidylglycerol (dioctadec-11-enoyl, n-C18:1) [cytosol] → ADP [cytosol] + H+ [cytosol] + Phosphate [cytosol] + Phosphatidylglycerol (dioctadec-11-enoyl, n-C18:1) [periplasm] | several | - | WP_013109017.1 or WP_013112279.1 | -
PGP120abcpp: Phosphatidylglycerophosphate transport via ABC system (n-C12:0, periplasm) | ATP [cytosol] + H2O [cytosol] + Phosphatidylglycerophosphate (didodecanoyl, n-C12:0) [cytosol] → ADP [cytosol] + H+ [cytosol] + Phosphate [cytosol] + Phosphatidylglycerophosphate (didodecanoyl, n-C12:0) [periplasm] | several | - | WP_013109017.1 or WP_013109018.1 or WP_013112279.1 | -
PGP140abcpp: Phosphatidylglycerophosphate transport via ABC system (n-C14:0, periplasm) | ATP [cytosol] + H2O [cytosol] + Phosphatidylglycerophosphate (ditetradecanoyl, n-C14:0) [cytosol] → ADP [cytosol] + H+ [cytosol] + Phosphate [cytosol] + Phosphatidylglycerophosphate (ditetradecanoyl, n-C14:0) [periplasm] | several | - | WP_013109017.1 or WP_013112279.1 | -
PGP141abcpp: Phosphatidylglycerophosphate transport via ABC system (n-C14:1, periplasm) | ATP [cytosol] + H2O [cytosol] + Phosphatidylglycerophosphate (ditetradec-7-enoyl, n-C14:1) [cytosol] → ADP [cytosol] + H+ [cytosol] + Phosphate [cytosol] + Phosphatidylglycerophosphate (ditetradec-7-enoyl, n-C14:1) [periplasm] | several | - | WP_013109017.1 or WP_013112279.1 | -
PGP160abcpp: Phosphatidylglycerophosphate transport via ABC system (n-C16:0, periplasm) | ATP [cytosol] + H2O [cytosol] + Phosphatidylglycerophosphate (dihexadecanoyl, n-C16:0) [cytosol] → ADP [cytosol] + H+ [cytosol] + Phosphate [cytosol] + Phosphatidylglycerophosphate (dihexadecanoyl, n-C16:0) [periplasm] | several | - | WP_013109017.1 or WP_013109018.1 or WP_013112279.1 | -
PGP161abcpp: Phosphatidylglycerophosphate transport via ABC system (n-C16:1, periplasm) | ATP [cytosol] + H2O [cytosol] + Phosphatidylglycerophosphate (dihexadec-9-enoyl, n-C16:1) [cytosol] → ADP [cytosol] + H+ [cytosol] + Phosphate [cytosol] + Phosphatidylglycerophosphate (dihexadec-9-enoyl, n-C16:1) [periplasm] | several | - | WP_013109017.1 or WP_013109018.1 or WP_013112279.1 | -
PGP180abcpp: Phosphatidylglycerophosphate transport via ABC system (n-C18:0, periplasm) | ATP [cytosol] + H2O [cytosol] + Phosphatidylglycerophosphate (dioctadecanoyl, n-C18:0) [cytosol] → ADP [cytosol] + H+ [cytosol] + Phosphate [cytosol] + Phosphatidylglycerophosphate (dioctadecanoyl, n-C18:0) [periplasm] | several | - | WP_013109017.1 or WP_013109018.1 or WP_013112279.1 | -
PGP181abcpp: Phosphatidylglycerophosphate transport via ABC system (n-C18:1, periplasm) | ATP [cytosol] + H2O [cytosol] + Phosphatidylglycerophosphate (dioctadec-11-enoyl, n-C18:1) [cytosol] → ADP [cytosol] + H+ [cytosol] + Phosphate [cytosol] + Phosphatidylglycerophosphate (dioctadec-11-enoyl, n-C18:1) [periplasm] | several | - | WP_013109017.1 or WP_013109018.1 or WP_013112279.1 | -
PHEMEabcpp: Protoheme transport via ABC system (periplasm) | ATP [cytosol] + H2O [cytosol] + Protoheme [cytosol] → ADP [cytosol] + H+ [cytosol] + Phosphate [cytosol] + Protoheme [periplasm] | several | 3.6.3.41 | WP_013109612.1 and WP_013109613.1 and WP_013109614.1 | -
PPAt2pp: H+/Propionate symporter (periplasm) | H+ [periplasm] + Propionate (n-C3:0) [periplasm] → H+ [cytosol] + Propionate (n-C3:0) [cytosol] | several | - | WP_013110354.1 | -
PPAt4pp: Na+/Propionate symporter (periplasm) | Sodium [periplasm] + Propionate (n-C3:0) [periplasm] → Sodium [cytosol] + Propionate (n-C3:0) [cytosol] | several | - | WP_013110354.1 or WP_052301702.1 | -
PROt4pp: Na+/Proline-L symporter (periplasm) | Sodium [periplasm] + L-Proline [periplasm] → Sodium [cytosol] + L-Proline [cytosol] | several | - | WP_052301702.1 | -
PTRCabcpp: Putrescine transport via ABC system (periplasm) | ATP [cytosol] + H2O [cytosol] + Putrescine [periplasm] → ADP [cytosol] + H+ [cytosol] + Phosphate [cytosol] + Putrescine [cytosol] | several | 3.6.3.31 | WP_013112246.1 | -
PYRt4pp: Pyruvate transport via sodium symport | Sodium [periplasm] + Pyruvate [periplasm] → Sodium [cytosol] + Pyruvate [cytosol] | several | - | WP_013110354.1 | -
SO3abcpp: Sulfite transport via ABC system (periplasm) | ATP [cytosol] + H2O [cytosol] + Sulfite [periplasm] → ADP [cytosol] + H+ [cytosol] + Phosphate [cytosol] + Sulfite [cytosol] | several | - | WP_013111428.1 and WP_013111429.1 and WP_013111430.1 and WP_013111431.1 | -
TAURabcpp: Taurine transport via ABC system (periplasm) | ATP [cytosol] + H2O [cytosol] + Taurine [periplasm] → ADP [cytosol] + H+ [cytosol] + Phosphate [cytosol] + Taurine [cytosol] | several | 3.6.3.36 | - | -
ZN2t4pp: Zinc transport out via antiport (periplasm) | Zinc [cytosol] + H+ [periplasm] + Potassium [periplasm] → H+ [cytosol] + Potassium [cytosol] + Zinc [periplasm] | several | - | WP_013109454.1 and WP_013109846.1 and WP_013109847.1 and WP_052301531.1 | -
INDOLEt2pp: Indole transport via proton symport, irreversible (periplasm) | H+ [cytosol] + Indole [cytosol] → H+ [periplasm] + Indole [periplasm] | several | - | WP_013110894.1 or (WP_013110894.1 and WP_013111139.1) or (WP_013111139.1 and WP_052301567.1) | -
INDOLEt2rpp: Indole transport via proton symport, reversible (periplasm) | H+ [periplasm] + Indole [periplasm] ⇌ H+ [cytosol] + Indole [cytosol] | several | - | - | -

Genes: WP_013110354.1, WP_013111069.1, WP_013110518.1, WP_013108545.1, WP_013109454.1, WP_013109846.1, WP_013109847.1, WP_052301531.1, WP_013108641.1, WP_013111428.1, WP_013111429.1, WP_013111430.1, WP_013111431.1, WP_013108887.1, WP_013110035.1, WP_013110156.1, WP_013110894.1, WP_013111139.1, WP_052301567.1, WP_013109017.1, WP_013112279.1, WP_013109513.1, WP_013109018.1, WP_013109612.1, WP_013109613.1, WP_013109614.1, WP_052301702.1, WP_013112246.1